2-deoxy-D-ribose 1-phosphate degradation in Pseudoflavonifractor capillosus ATCC 29799

Class: Carbohydrate degradation. Proteins placed by automatic annotation (unreviewed entries).

Sub-pathway: D-glyceraldehyde 3-phosphate and acetaldehyde from 2-deoxy-alpha-D-ribose 1-phosphate
Step 2 of 2: deoxyribose-phosphate aldolase (EC 4.1.2.4). Genes: deoC (BACCAP_01138, A6NSF9)
  2-deoxy-D-ribose 5-phosphate = D-glyceraldehyde 3-phosphate + acetaldehyde [RHEA:12821]
